Translation factors in Vibrio parahaemolyticus RIMD 2210633 RIMD 2210633 sub RIMD 2210633

Genome GCF_000196095.1 (Gammaproteobacteria); 11 of 21 orthologous groups present.

- SUI1, Translation initiation factor 1 (eIF-1/SUI1) (COG0023): VP_RS19430 (WP_005455336.1, 103 aa)
- TufA, Translation elongation factor EF-Tu, a GTPase (COG0050): VP_RS13600 (WP_005480487.1, 394 aa)
- Pth, Peptidyl-tRNA hydrolase (COG0193; EC 3.1.1.29): VP_RS03645 (WP_011105710.1, 196 aa)
  an N-acyl-L-alpha-aminoacyl-tRNA + H2O = an N-acyl-L-amino acid + a tRNA + H(+)
- PrfA, Protein chain release factor RF1 (COG0216): VP_RS03670 (WP_005456867.1, 362 aa)
- Efp, Translation elongation factor P (EF-P)/translation initiation factor 5A (eIF-5A) (COG0231): VP_RS09485 (WP_005465079.1, 188 aa), VP_RS14005 (WP_005456976.1, 188 aa)
- Tsf, Translation elongation factor EF-Ts (COG0264): VP_RS11245 (WP_005456729.1, 281 aa)
- InfC, Translation initiation factor IF-3 (COG0290): VP_RS06220 (WP_071651979.1, 183 aa)
- FusA, Translation elongation factor EF-G, a GTPase (COG0480): VP_RS11775 (WP_005456593.1, 696 aa), VP_RS13605 (WP_005488930.1, 699 aa), VP_RS16835 (WP_005479820.1, 674 aa)
- InfB, Translation initiation factor IF-2, a GTPase (COG0532): VP_RS11915 (WP_005481598.1, 905 aa)
- PrfB, Protein chain release factor PrfB (COG1186): VP_RS02445 (WP_100069987.1, 365 aa), VP_RS20850 (WP_005463517.1, 137 aa)
- PrfC, Peptide chain release factor RF-3 (COG4108): VP_RS11835 (WP_005456063.1, 529 aa)
Not found in this genome: InfA (COG0361), SUI2 (COG1093), GCD2 (COG1184), eRF1 (COG1503), GCD7 (COG1601), TIF6 (COG1976), EFB1 (COG2092), SelB (COG3276), TEF1 (COG5256), GCD11 (COG5257)
